Organism: Nitrincola iocasae. Proteins placed by automatic annotation (unreviewed entries).

Sub-pathway: L-histidine from 5-phospho-alpha-D-ribose 1-diphosphate
Step 1 of 9: ATP phosphoribosyltransferase (EC 2.4.2.17). Genes: hisG (F5I99_13730, A0A5J6LG91)
  1-(5-phospho-beta-D-ribosyl)-ATP + diphosphate = 5-phospho-alpha-D-ribose 1-diphosphate + ATP [RHEA:18473]
Step 2 of 9: phosphoribosyl-ATP diphosphatase (EC 3.6.1.31). Genes: hisE (F5I99_17905, A0A5J6LIK7)
  1-(5-phospho-beta-D-ribosyl)-ATP + H2O = 1-(5-phospho-beta-D-ribosyl)-5'-AMP + diphosphate + H(+) [RHEA:22828]
Step 3 of 9: phosphoribosyl-AMP cyclohydrolase (EC 3.5.4.19); phosphoribosyl-ATP diphosphatase (EC 3.6.1.31). Genes: hisI (F5I99_17910, A0A5J6LK39)
  1-(5-phospho-beta-D-ribosyl)-5'-AMP + H2O = 1-(5-phospho-beta-D-ribosyl)-5-[(5-phospho-beta-D-ribosylamino)methylideneamino]imidazole-4-carboxamide [RHEA:20049]
  1-(5-phospho-beta-D-ribosyl)-ATP + H2O = 1-(5-phospho-beta-D-ribosyl)-5'-AMP + diphosphate + H(+) [RHEA:22828]
Step 4 of 9: 1-(5-phosphoribosyl)-5-[(5-phosphoribosylamino)methylideneamino]imidazole-4-carboxamide isomerase (EC 5.3.1.16). Genes: hisA (F5I99_00615, A0A5J6LA20)
  1-(5-phospho-beta-D-ribosyl)-5-[(5-phospho-beta-D-ribosylamino)methylideneamino]imidazole-4-carboxamide = 5-[(5-phospho-1-deoxy-D-ribulos-1-ylimino)methylamino]-1-(5-phospho-beta-D-ribosyl)imidazole-4-carboxamide [RHEA:15469]
Step 5 of 9: imidazole glycerol-phosphate synthase (EC 4.3.2.10). Genes: hisF (F5I99_00620, A0A5J6L9C5), F5I99_05195 (A0A5J6LBM5)
  5-[(5-phospho-1-deoxy-D-ribulos-1-ylimino)methylamino]-1-(5-phospho-beta-D-ribosyl)imidazole-4-carboxamide + L-glutamine = D-erythro-1-(imidazol-4-yl)glycerol 3-phosphate + 5-amino-1-(5-phospho-beta-D-ribosyl)imidazole-4-carboxamide + L-glutamate + H(+) [RHEA:24793]
Step 5 of 9: imidazole glycerol-phosphate synthase (EC 4.3.2.10); glutaminase (EC 3.5.1.2). Genes: hisH (F5I99_00610, A0A5J6L9S5), hisH (F5I99_05190, A0A5J6LCJ0)
  5-[(5-phospho-1-deoxy-D-ribulos-1-ylimino)methylamino]-1-(5-phospho-beta-D-ribosyl)imidazole-4-carboxamide + L-glutamine = D-erythro-1-(imidazol-4-yl)glycerol 3-phosphate + 5-amino-1-(5-phospho-beta-D-ribosyl)imidazole-4-carboxamide + L-glutamate + H(+) [RHEA:24793]
  L-glutamine + H2O = L-glutamate + NH4(+) [RHEA:15889]
Step 6 of 9: imidazoleglycerol-phosphate dehydratase (EC 4.2.1.19). Genes: hisB (F5I99_00605, A0A5J6L9G5)
  D-erythro-1-(imidazol-4-yl)glycerol 3-phosphate = 3-(imidazol-4-yl)-2-oxopropyl phosphate + H2O [RHEA:11040]
Step 7 of 9: histidinol-phosphate transaminase (EC 2.6.1.9). Genes: hisC (F5I99_03845, A0A5J6LBN4), hisC (F5I99_06725, A0A5J6LC06)
  L-histidinol phosphate + 2-oxoglutarate = 3-(imidazol-4-yl)-2-oxopropyl phosphate + L-glutamate [RHEA:23744]
Step 9 of 9: histidinol dehydrogenase (EC 1.1.1.23). Genes: hisD (F5I99_13725, A0A5J6LFX6)
  L-histidinol + 2 NAD(+) + H2O = L-histidine + 2 NADH + 3 H(+) [RHEA:20641]

Not placed at a step:
Other members. Genes: hisZ (F5I99_14585, A0A5J6LGE6)

Pathway: L-histidine biosynthesis (amino-acid biosynthesis) in Nitrincola iocasae.
